superpathway of gibberellin GA12 biosynthesis

Organism: Arabidopsis halleri
Source: AhalleriCyc enzyme list, placed on PMN pathways by enzyme name (computationally predicted pathway/genome database)

Reactions in order:
[ent-kaurene biosynthesis I]
1. geranylgeranyl diphosphate => (-)-ent-copalyl diphosphate (EC 5.5.1.13; 5.5.1.13-RXN)
   enzyme: ent-copalyl diphosphate synthase, encoded by Ah6G41310
2. (-)-ent-copalyl diphosphate => diphosphate + ent-kaurene (EC 4.2.3.19; 4.2.3.19-RXN)
   enzyme: ent-kaurene synthase, encoded by Ah2G32120
[GA12 biosynthesis]
3. H+ + ent-kaurene + dioxygen + NADPH => H2O + NADP+ + ent-kaurenol (EC 1.14.13.78; 1.14.13.78-RXN)
   no enzyme is linked to this step in the database
4. ent-kaurenol + NADPH + H+ + dioxygen => ent-kaurenal + NADP+ + 2 H2O (EC 1.14.13.78; RXN-5242)
   no enzyme is linked to this step in the database
5. ent-kaurenal + NADPH + dioxygen => ent-kaur-16-en-19-oate + NADP+ + H2O (EC 1.14.13.78; RXN-7580)
   enzyme: ent-kaur-16-en-19-al oxidase, encoded by Ah6G28220
6. H+ + ent-kaur-16-en-19-oate + dioxygen + NADPH => ent-7α-hydroxykaur-16-en-19-oate + H2O + NADP+ (EC 1.14.13.79; 1.14.13.79-RXN)
   no enzyme is linked to this step in the database
7. ent-7α-hydroxykaur-16-en-19-oate + NADPH + H+ + dioxygen => gibberellin A12-aldehyde + NADP+ + 2 H2O (EC 1.14.13.79; RXN1F-160)
   no enzyme is linked to this step in the database
8. gibberellin A12-aldehyde + NADPH + dioxygen => gibberellin A12 + NADP+ + H2O (EC 1.14.13.79; RXN1F-161)
   no enzyme is linked to this step in the database

Genes (3): Ah6G41310, Ah2G32120, Ah6G28220

Identifier: PWY-5053
Pathway class: Gibberellin and Gibberellin Precursor Biosynthesis
Sub-pathways: GA12 biosynthesis; ent-kaurene biosynthesis I
Linked pathways: geranylgeranyl diphosphate -> geranylgeranyl diphosphate biosynthesis
Evidence in the reference record: computational

Summary (from the reference record of this pathway):
Note: The existence of this superpathway in poplar has been computationally predicted. A preliminary review by a curator indicates that the pathway might be relevant in poplar. Most importantly, GA12, which is derived from ent-kaurene, and many of its downstream products have been detected in Populus species [PMID 10888850, 11941469, 11867101, 19228336] and the steps of GA12 biosynthesis appear to be conserved among higher plants [PMID 16236158]. In addition, there is evidence for the transcription of a putative ent-copalyl diphosphate synthase in Populus tremula [PMID 16236158]. Nevertheless, the existence of this pathway in poplar has not been experimentally verified. For more information on the pathway please refer to the corresponding PlantCyc pathway linked to this page and please refer to the component subpathways linked to this pathway.
